# Biotin metabolism - Treponema paraluiscuniculi Cuniculi A
KEGG pathway tpl00780
Organism: Treponema paraluiscuniculi Cuniculi A (Prokaryotes > Bacteria > Spirochaetota > Treponema)
The steps and any description are KEGG's general ones. This genome's genes are matched to them by orthology.
Class: Metabolism > Metabolism of cofactors and vitamins

Reactions:
* Biotin => Biotinyl-5'-AMP. ATP + Biotin <=> Diphosphate + Biotinyl-5'-AMP (R01074, EC 6.3.4.15). Catalysed by BirA family transcriptional regulator, biotin operon repressor / biotin---[acetyl-CoA-carboxylase] ligase: birA (TPCCA_0357).
* Biotinyl-5'-AMP => Holo-[carboxylase]. Biotinyl-5'-AMP + Apo-[carboxylase] <=> AMP + Holo-[carboxylase] (R05145, EC 6.3.4.15). Catalysed by BirA family transcriptional regulator, biotin operon repressor / biotin---[acetyl-CoA-carboxylase] ligase: birA.
